Prephenate biosynthesis in Peribacillus muralis

Class: Metabolic intermediate biosynthesis. Proteins placed by automatic annotation (unreviewed entries).

Sub-pathway: prephenate from chorismate
Step 1 of 1: chorismate mutase (EC 5.4.99.5). Genes: ABE28_014245 (A0A1B3XQM8)
  chorismate = prephenate [RHEA:13897]
